# LOC103845046 targets

Organism: Brassica rapa
Source: PlantRegMap
Method: promoter motif matches that lie in conserved elements or pass the FunTFBS conservation filter

Targets with a functional binding site (FunTFBS) (26):
LOC103830464 LOC103834772 LOC103835685 LOC103836156 LOC103837591 LOC103838236 LOC103840103 LOC103840937 LOC103842623 LOC103844423 LOC103847436 LOC103847437 LOC103849344 LOC103849748 LOC103849749 LOC103850026 LOC103851937 LOC103853834 LOC103858086 LOC103858330 LOC103864138 LOC103866903 LOC103866904 LOC103870103 LOC103871626
LOC103871627

Targets with a motif in a conserved element (154):
LOC103844362, LOC103861366, LOC103859127, LOC103851861, LOC103862563, LOC103827779, LOC103846021, LOC103872607, LOC103841363, LOC103866431, LOC103838614, LOC103863259, LOC103856463, LOC103856951, LOC103846486, LOC103828142, LOC103854565, TRNAL-UAG, LOC103850222, LOC103853373, LOC103873017, LOC103842994, LOC103861464, LOC103838117, LOC103850868,
LOC103833144, LOC103866514, LOC103842578, LOC103834294, LOC103831249, LOC103869508, LOC103837916, LOC103866536, LOC103861672, LOC103838410, LOC103832338, LOC103833087, LOC103841382, LOC103862516, TRNAK-UUU, LOC103857398, LOC103861998, LOC103872038, LOC103846404, LOC103864091, LOC103843119, LOC103837924, LOC103870590, LOC103866617, LOC103837885,
LOC103866104, LOC103849000, LOC103838275, LOC103837577, LOC103872897, LOC103874498, LOC103845923, LOC103864360, LOC103827622, LOC103837623, LOC103856725, LOC103835432, LOC103846575, LOC103830030, LOC103864103, LOC103854794, LOC103854043, LOC103859376, LOC103854980, LOC103850453, LOC103842889, LOC103852268, LOC103864743, LOC103829355, LOC103835592,
LOC103853229, LOC103866106, LOC103833912, LOC103862436, LOC103841003, LOC103859791, LOC103852406, LOC103850335, LOC103872299, LOC103854479, LOC103857206, LOC103858749, LOC103863064, LOC103848970, LOC103858598, LOC103846991, LOC103834511, LOC103858216, LOC103855176, LOC103844312, LOC103851295, LOC103846992, LOC103828802, LOC103831953, LOC103862701,
LOC103859369, LOC103836548, LOC103867160, LOC103851644, LOC103855402, LOC103863091, LOC103853727, LOC103833584, LOC103873061, LOC103845465, LOC103861632, LOC103846301, LOC103844597, LOC103855203, LOC103863224, LOC103868374, LOC103852025, LOC103853482, LOC103840711, LOC103835431, LOC103862506, LOC103842452, LOC103861755, LOC103831131, LOC103863443,
LOC103829749, LOC103840814, LOC103835215, LOC103844612, LOC103870360, LOC103857642, LOC103835884, LOC103857439, LOC103873305, LOC103837233, LOC103864286, LOC103857935, LOC103832990, LOC103873026, LOC103845972, LOC103834946, LOC103843155, LOC103854440, LOC103869329, LOC103864051, LOC103827541, LOC103860664, LOC103866515, LOC103845264, LOC103845758,
LOC103855569, LOC103837814, LOC103846740, LOC103851891

Product: transcription factor MYB80
